Clusters of the STRING functional association network
Organism: Glycine max

Pentatricopeptide repeat-containing protein At1g15510-like, and Pentatricopeptide repeat-containing protein At4g14850-like, plant: A0A0R0JKA9, A0A0R0KW23, I1L5W3_SOYBN, I1ME15_SOYBN, K7K204_SOYBN, K7LXI0_SOYBN
Mixed, incl. Glycosyltransferase family 17, and PORR family: LOC100786087, A0A0R0KUQ3, A0A0R0LEK6, I1JQE9_SOYBN, I1L3Z1_SOYBN, I1LZQ1_SOYBN, I1MJF5_SOYBN, I1MT07_SOYBN, I1N537_SOYBN, I1NAZ3_SOYBN, K7ML44_SOYBN
PORR family, and E+ motif: LOC100786087, A0A0R0LEK6, I1JQE9_SOYBN, I1L3Z1_SOYBN, I1NAZ3_SOYBN
Mixed, incl. Cytidine to uridine editing, and Chloroplast RNA modification: A0A0R0EWK2, LOC100806858, LOC100802611, I1L7U9_SOYBN, I1LGQ6_SOYBN, I1MLF3_SOYBN
DYW domain: A0A0R0JUZ5, A0A368UJR7, I1KFK5_SOYBN, I1LCF4_SOYBN, K7L5L1_SOYBN
DYW family of nucleic acid deaminases, and Pentacotripeptide-repeat region of PRORP: LOC100789335, A0A0R0KNE9, LOC100820410, K7K5E2_SOYBN, K7MP66_SOYBN
DYW domain, and RNA polymerase II transcription regulator complex: LOC100791770, I1K2X3_SOYBN, I1L3H1_SOYBN, I1NGY7_SOYBN, K7MIP4_SOYBN
Mixed, incl. E3 ubiquitin-protein ligase Zswim2, and TPR and ankyrin repeat-containing protein 1: A0A0R0G316, A0A0R0J751, A0A0R0JS54, A0A0R0KE66, A0A0R0KI69, A0A0R0LJ02, I1JUW0_SOYBN, K7KTY5_SOYBN, K7LUK9_SOYBN, K7M423_SOYBN
Mixed, incl. Chloroplast RNA modification, and Mitochondrial mRNA modification: A0A0R0G316, A0A0R0KE66, A0A0R0KI69, A0A0R0LJ02, K7M423_SOYBN
Mixed, incl. Oxidative phosphorylation uncoupler activity, and Protein BREVIS RADIX-like: LOC100776139, LOC100818123, A0A0R0GZP5, A0A0R0HE09, A0A0R0HI75, A0A0R0I286, A0A0R0ID55, A0A0R0IWF6, LOC102668295, C6T891_SOYBN, C6ZRQ1_SOYBN, I1JH52_SOYBN, I1JH99_SOYBN, I1JHD9_SOYBN, I1JTZ5_SOYBN, I1KK97_SOYBN, I1KXU9_SOYBN, I1L196_SOYBN, I1L7N5_SOYBN, I1LLL3_SOYBN, I1LU02_SOYBN, I1LVQ4_SOYBN, I1LVU3_SOYBN, I1M490_SOYBN, I1M5S8_SOYBN, I1MBC1_SOYBN, I1MCR3_SOYBN, I1MGY1_SOYBN, I1MLB3_SOYBN, I1MTB8_SOYBN, I1MZY7_SOYBN, I1NG06_SOYBN, K7K2S9_SOYBN, K7K348_SOYBN, K7K3Y4_SOYBN, K7KRF4_SOYBN, K7LF76_SOYBN, K7LTG9_SOYBN, K7MAP7_SOYBN, K7MFQ3_SOYBN, K7MGD2_SOYBN, K7MK86_SOYBN, K7MTE1_SOYBN, K7MUG7_SOYBN, K7MVW7_SOYBN
Mixed, incl. Oxidative phosphorylation uncoupler activity, and NADPH dehydrogenase activity: LOC100818123, A0A0R0HI75, A0A0R0IWF6, C6T891_SOYBN, C6ZRQ1_SOYBN, I1JHD9_SOYBN, I1KK97_SOYBN, I1L196_SOYBN, I1L7N5_SOYBN, I1LLL3_SOYBN, I1LU02_SOYBN, I1LVQ4_SOYBN, I1LVU3_SOYBN, I1M490_SOYBN, I1M5S8_SOYBN, I1MBC1_SOYBN, I1MGY1_SOYBN, I1MZY7_SOYBN, I1NG06_SOYBN, K7K348_SOYBN, K7LTG9_SOYBN, K7MK86_SOYBN, K7MTE1_SOYBN
Mixed, incl. Receptor-like cytosolic serine/threonine-protein kinase RBK1/2/STUNTED, and mRNA stabilization: LOC100818123, A0A0R0HI75, C6ZRQ1_SOYBN, I1L196_SOYBN, I1L7N5_SOYBN, I1LU02_SOYBN, I1LVQ4_SOYBN, I1LVU3_SOYBN, I1M490_SOYBN, I1M5S8_SOYBN, I1MGY1_SOYBN, I1NG06_SOYBN, K7LTG9_SOYBN, K7MK86_SOYBN
Mixed, incl. mRNA stabilization, and Sequence-specific mRNA binding: LOC100818123, A0A0R0HI75, C6ZRQ1_SOYBN, I1L196_SOYBN, I1LVQ4_SOYBN, I1M5S8_SOYBN, I1MGY1_SOYBN, I1NG06_SOYBN
Mitochondrial mRNA modification, and Receptor-like cytosolic serine/threonine-protein kinase RBK1/2/STUNTED: I1L7N5_SOYBN, I1LU02_SOYBN, I1M490_SOYBN, K7LTG9_SOYBN, K7MK86_SOYBN
Oxidative phosphorylation uncoupler activity, and NADPH dehydrogenase activity: A0A0R0IWF6, C6T891_SOYBN, I1JHD9_SOYBN, I1KK97_SOYBN, I1LLL3_SOYBN, I1MBC1_SOYBN, I1MZY7_SOYBN, K7K348_SOYBN
Mixed, incl. Protein BREVIS RADIX-like, and miRNA-mediated gene silencing: LOC100776139, A0A0R0HE09, A0A0R0I286, A0A0R0ID55, LOC102668295, I1JH52_SOYBN, I1JH99_SOYBN, I1KXU9_SOYBN, I1MCR3_SOYBN, I1MLB3_SOYBN, I1MTB8_SOYBN, K7K2S9_SOYBN, K7K3Y4_SOYBN, K7KRF4_SOYBN, K7LF76_SOYBN, K7MAP7_SOYBN, K7MFQ3_SOYBN, K7MGD2_SOYBN, K7MUG7_SOYBN, K7MVW7_SOYBN
Mixed, incl. Protein BREVIS RADIX-like, and miRNA-mediated gene silencing: LOC100776139, A0A0R0ID55, LOC102668295, I1KXU9_SOYBN, I1MCR3_SOYBN, I1MLB3_SOYBN, I1MTB8_SOYBN, K7K2S9_SOYBN, K7K3Y4_SOYBN, K7KRF4_SOYBN, K7LF76_SOYBN, K7MAP7_SOYBN, K7MFQ3_SOYBN, K7MGD2_SOYBN, K7MVW7_SOYBN
Mixed, incl. Protein BREVIS RADIX-like, and miRNA-mediated gene silencing: LOC100776139, LOC102668295, I1MCR3_SOYBN, I1MLB3_SOYBN, I1MTB8_SOYBN, K7K2S9_SOYBN, K7LF76_SOYBN, K7MAP7_SOYBN, K7MGD2_SOYBN, K7MVW7_SOYBN
CPSF6/7 family: A0A368UJ97, I1KYJ6_SOYBN, I1N0A5_SOYBN, K7K9I8_SOYBN, K7MQI3_SOYBN
Mixed, incl. Protein CHAPERONE-LIKE PROTEIN OF POR1-like , and Protein BREVIS RADIX-like: LOC100776139, I1MTB8_SOYBN, K7K2S9_SOYBN, K7MAP7_SOYBN, K7MGD2_SOYBN
Mixed, incl. EamA domain, and DYW domain: A0A0R0G0S5, GLYMA_U028500, A0A368UGY7, C6TJG1_SOYBN, I1MY75_SOYBN, K7L1B8_SOYBN, K7L7F7_SOYBN, K7LB05_SOYBN, K7LDM9_SOYBN, K7LW88_SOYBN, K7MNA7_SOYBN
EamA domain, and DYW domain: A0A368UGY7, C6TJG1_SOYBN, I1MY75_SOYBN, K7L7F7_SOYBN, K7LB05_SOYBN, K7MNA7_SOYBN
Pentacotripeptide-repeat region of PRORP, and PPR repeat family: A0A0R0G0S5, GLYMA_U028500, K7L1B8_SOYBN, K7LDM9_SOYBN, K7LW88_SOYBN
Protein of unknown function DUF863, plant, and Purine nucleoside transmembrane transport: LOC100795574, LOC100795076, I1JEA7_SOYBN, I1JWR0_SOYBN, I1KME5_SOYBN, I1L123_SOYBN, I1M1I8_SOYBN, I1MF06_SOYBN, I1MGS5_SOYBN, K7K203_SOYBN, K7LBU2_SOYBN, K7MF69_SOYBN, K7MXQ3_SOYBN
Protein of unknown function DUF863, plant, and Purine nucleoside transmembrane transport: LOC100795574, LOC100795076, I1JEA7_SOYBN, I1JWR0_SOYBN, I1KME5_SOYBN, I1L123_SOYBN, K7K203_SOYBN
Purine nucleoside transmembrane transport, and PPR repeat family: I1M1I8_SOYBN, I1MGS5_SOYBN, K7LBU2_SOYBN, K7MF69_SOYBN, K7MXQ3_SOYBN
This domain family is found in eukaryotes, and is approximately 120 amino acids in length. There are two conserved sequence motifs: YGL and LRDR. This family is related to GATase enzyme domains., and Spliceosomal complex assembly: C6THW8_SOYBN, I1L959_SOYBN, I1MBS4_SOYBN, I1MS80_SOYBN, I1NGK8_SOYBN
Mixed, incl. Cytidine to uridine editing, and CRM domain-containing protein At3g25440-like: LOC100792849, LOC102665741, A0A0R0FXP5, A0A0R0HNN6, A0A0R0IIQ0, LOC100801062, A0A0R0JBX6, LOC100817927, A0A0R0JG46, A0A0R0KNE7, C6SZI9_SOYBN, C6TJN7_SOYBN, C6TLP0_SOYBN, I1J5R2_SOYBN, I1JAN8_SOYBN, I1JCZ4_SOYBN, I1JK58_SOYBN, I1JZI4_SOYBN, I1KED0_SOYBN, I1KWM5_SOYBN, I1KXP0_SOYBN, I1L7B5_SOYBN, I1L7G0_SOYBN, I1L9E7_SOYBN, I1LC87_SOYBN, I1LFW9_SOYBN, I1LM87_SOYBN, I1LV52_SOYBN, I1M324_SOYBN, I1M8B3_SOYBN, I1MA29_SOYBN, I1ME71_SOYBN, I1MGT9_SOYBN, I1MRL1_SOYBN, I1N1A3_SOYBN, I1N1R1_SOYBN, I1N4T9_SOYBN, I1N926_SOYBN, I1NI64_SOYBN, K7K840_SOYBN, K7KRJ8_SOYBN, K7L4Y2_SOYBN, K7LA62_SOYBN, K7LEC4_SOYBN, K7MQV0_SOYBN, K7MYF5_SOYBN
Mixed, incl. Cytidine to uridine editing, and Chloroplast RNA processing: LOC100792849, A0A0R0HNN6, A0A0R0IIQ0, LOC100801062, A0A0R0JBX6, A0A0R0JG46, C6SZI9_SOYBN, C6TJN7_SOYBN, C6TLP0_SOYBN, I1J5R2_SOYBN, I1JAN8_SOYBN, I1JCZ4_SOYBN, I1JK58_SOYBN, I1JZI4_SOYBN, I1KED0_SOYBN, I1KXP0_SOYBN, I1L7G0_SOYBN, I1L9E7_SOYBN, I1LC87_SOYBN, I1LFW9_SOYBN, I1LM87_SOYBN, I1LV52_SOYBN, I1M324_SOYBN, I1MA29_SOYBN, I1ME71_SOYBN, I1MGT9_SOYBN, I1N1A3_SOYBN, I1N1R1_SOYBN, I1N926_SOYBN, I1NI64_SOYBN, K7LA62_SOYBN, K7LEC4_SOYBN, K7MQV0_SOYBN, K7MYF5_SOYBN
Mixed, incl. Cytidine to uridine editing, and Chloroplast mRNA modification: LOC100792849, A0A0R0IIQ0, A0A0R0JBX6, A0A0R0JG46, C6TJN7_SOYBN, C6TLP0_SOYBN, I1J5R2_SOYBN, I1JAN8_SOYBN, I1JCZ4_SOYBN, I1JK58_SOYBN, I1JZI4_SOYBN, I1KXP0_SOYBN, I1L7G0_SOYBN, I1L9E7_SOYBN, I1LC87_SOYBN, I1LFW9_SOYBN, I1LM87_SOYBN, I1LV52_SOYBN, I1M324_SOYBN, I1ME71_SOYBN, I1MGT9_SOYBN, I1N1A3_SOYBN, I1N926_SOYBN, I1NI64_SOYBN, K7LA62_SOYBN, K7LEC4_SOYBN, K7MQV0_SOYBN, K7MYF5_SOYBN
Mixed, incl. Cytidine to uridine editing, and Chloroplast mRNA modification: LOC100792849, A0A0R0JG46, C6TJN7_SOYBN, C6TLP0_SOYBN, I1JAN8_SOYBN, I1JK58_SOYBN, I1JZI4_SOYBN, I1KXP0_SOYBN, I1L7G0_SOYBN, I1L9E7_SOYBN, I1LC87_SOYBN, I1LFW9_SOYBN, I1LM87_SOYBN, I1LV52_SOYBN, I1M324_SOYBN, I1ME71_SOYBN, I1MGT9_SOYBN, I1N1A3_SOYBN, K7LA62_SOYBN, K7LEC4_SOYBN, K7MQV0_SOYBN
Cytidine to uridine editing, and Chloroplast mRNA modification: LOC100792849, C6TJN7_SOYBN, C6TLP0_SOYBN, I1JAN8_SOYBN, I1JK58_SOYBN, I1JZI4_SOYBN, I1L9E7_SOYBN, I1LFW9_SOYBN, I1LM87_SOYBN, I1LV52_SOYBN, I1M324_SOYBN, I1ME71_SOYBN, I1MGT9_SOYBN, I1N1A3_SOYBN, K7LEC4_SOYBN, K7MQV0_SOYBN
Chloroplast mRNA modification, and MORF/ORRM1/DAG-like: C6TLP0_SOYBN, I1JK58_SOYBN, I1L9E7_SOYBN, I1LM87_SOYBN, I1ME71_SOYBN, K7LEC4_SOYBN
MORF/ORRM1/DAG-like, and Cytidine to uridine editing: C6TJN7_SOYBN, I1JAN8_SOYBN, I1JZI4_SOYBN, I1LFW9_SOYBN, I1LV52_SOYBN, I1M324_SOYBN
Mixed, incl. Uncharacterised conserved protein UCP036920, phosphoglycerate mutase, plant X4/Y4, and Chloroplast RNA processing: A0A0R0IIQ0, A0A0R0JBX6, I1J5R2_SOYBN, I1JCZ4_SOYBN, I1N926_SOYBN, K7MYF5_SOYBN
Glyoxalase-like domain, group 6, and Glyoxalase/Bleomycin resistance protein/Dihydroxybiphenyl dioxygenase: LOC100801062, C6SZI9_SOYBN, I1KED0_SOYBN, I1MA29_SOYBN, I1N1R1_SOYBN
Mixed, incl. CRM domain-containing protein At3g25440-like, and MORF/ORRM1/DAG-like: A0A0R0FXP5, LOC100817927, A0A0R0KNE7, I1KWM5_SOYBN, I1L7B5_SOYBN, I1M8B3_SOYBN, I1MRL1_SOYBN, I1N4T9_SOYBN, K7K840_SOYBN, K7KRJ8_SOYBN, K7L4Y2_SOYBN
CRM domain-containing protein At3g25440-like, and Karyogamy: A0A0R0KNE7, I1L7B5_SOYBN, I1M8B3_SOYBN, K7KRJ8_SOYBN, K7L4Y2_SOYBN
Nuclear-transcribed mRNA catabolic process, nonsense-mediated decay: A0A0R0FX75, A0A0R0G8V1, A0A0R0GRH4, LOC100789202, LOC100816837, A0A0R0HH08, LOC100792594, A0A0R0IYX2, A0A0R0K4W3, A0A0R0KCT0, A0A0R0L9P9, C6T922_SOYBN, I1J9N5_SOYBN, I1JAH1_SOYBN, I1JMP2_SOYBN, I1KFZ1_SOYBN, I1KMI5_SOYBN, I1KSS4_SOYBN, I1L252_SOYBN, I1LGX2_SOYBN, I1M225_SOYBN, I1MCM2_SOYBN, I1MHT6_SOYBN, I1NDW5_SOYBN, K7KQW5_SOYBN, K7L2R0_SOYBN, K7LVL8_SOYBN, K7LVL9_SOYBN, K7M344_SOYBN
MORF/ORRM1/DAG-like, and Cytidine to uridine editing: LOC100817927, I1KWM5_SOYBN, I1MRL1_SOYBN, I1N4T9_SOYBN, K7K840_SOYBN
